A KEGG organism pathway
Organism: Acinetobacter wuhouensis (Prokaryotes > Bacteria > other Gammaproteobacteria > Acinetobacter)
Projected from a reference pathway through KEGG orthologs, so not all of it need apply to this organism.

Reaction sequence 1:
(1) L-Glutamate => gamma-L-Glutamyl-L-cysteine. ATP + L-Glutamate + L-Cysteine <=> ADP + Orthophosphate + gamma-L-Glutamyl-L-cysteine (R00894, EC 6.3.2.2). Catalysed by glutamate---cysteine ligase: BEN71_01225.
(2) gamma-L-Glutamyl-L-cysteine => Glutathione. ATP + gamma-L-Glutamyl-L-cysteine + Glycine <=> ADP + Orthophosphate + Glutathione (R00497, EC 6.3.2.3). Catalysed by glutathione synthase: BEN71_01340.

Further reactions:
  Glutathione => Glutathione disulfide. Hydrogen peroxide + 2 Glutathione <=> Glutathione disulfide + 2 H2O (R00274, EC 1.11.1.9). Catalysed by glutathione peroxidase: BEN71_11985, BEN71_17935.
  Cys-Gly => Glycine + L-Cysteine. Cys-Gly + H2O <=> L-Cysteine + Glycine (R00899, EC 3.4.11.1, 3.4.11.2). Catalysed by leucyl aminopeptidase: BEN71_01945; aminopeptidase N: BEN71_11280.
  RX + Glutathione => R-S-Glutathione. RX + Glutathione <=> Halide + R-S-Glutathione (R03522, EC 2.5.1.18). Catalysed by glutathione S-transferase: BEN71_01285, BEN71_01480, BEN71_06405, BEN71_08515, BEN71_08780, BEN71_14365.
  R-S-Cysteinylglycine => S-Substituted L-cysteine + Glycine. R-S-Cysteinylglycine + H2O <=> S-Substituted L-cysteine + Glycine (R04951, EC 3.4.11.1, 3.4.11.2). Catalysed by leucyl aminopeptidase: BEN71_01945; aminopeptidase N: BEN71_11280.
  NADP+ => NADPH. Isocitrate + NADP+ <=> 2-Oxoglutarate + CO2 + NADPH + H+ (R00267, EC 1.1.1.42). Catalysed by isocitrate dehydrogenase: BEN71_06175, BEN71_06205.

Name of this pathway: Glutathione metabolism - Acinetobacter wuhouensis
KEGG pathway awu00480
Class: Metabolism > Metabolism of other amino acids

Modules complete in this genome:
  Glutathione biosynthesis, glutamate => glutathione (M00118)
